Multi-process regulation > Programmed Cell Death (PCD) system > vacuole-mediated cell death > metacaspase-like regulator (MCP1)
Petunia axillaris, MapMan bin assignment (PLAZA 5.0)

Identifier: 27.2.4.2
Parent bin: Multi-process regulation > Programmed Cell Death (PCD) system > vacuole-mediated cell death

Genes assigned to this bin (6):
Peaxi162Scf00001g00028 Peaxi162Scf00073g01928 Peaxi162Scf00073g01929 Peaxi162Scf00152g00097 Peaxi162Scf00167g01119 Peaxi162Scf00793g00344
